mitoYeastGEM (mitoYeast-GEM): Mitophagy - yeast
Organism: Saccharomyces cerevisiae S288C
16 reactions and 1 gene.

1. PI 4-P 5-kinase (1-16:0, 2-16:1), nucleus, EC 2.7.1.68
   ATP + 1-phosphatidyl-1D-myo-inositol 4-phosphate (1-16:0, 2-16:1) -> ADP + H+ + 1-phosphatidyl-1D-myo-inositol 4,5-bisphosphate (1-16:0, 2-16:1)  (nucleus)
   Genes: MSS4 [YDR208W]

2. PI 4-P 5-kinase (1-16:1, 2-16:1), nucleus, EC 2.7.1.68
   ATP + 1-phosphatidyl-1D-myo-inositol 4-phosphate (1-16:1, 2-16:1) -> ADP + H+ + 1-phosphatidyl-1D-myo-inositol 4,5-bisphosphate (1-16:1, 2-16:1)  (nucleus)
   Genes: MSS4 [YDR208W]

3. PI 4-P 5-kinase (1-18:0, 2-16:1), nucleus, EC 2.7.1.68
   ATP + 1-phosphatidyl-1D-myo-inositol 4-phosphate (1-18:0, 2-16:1) -> ADP + H+ + 1-phosphatidyl-1D-myo-inositol 4,5-bisphosphate (1-18:0, 2-16:1)  (nucleus)
   Genes: MSS4 [YDR208W]

4. PI 4-P 5-kinase (1-18:1, 2-16:1), nucleus, EC 2.7.1.68
   ATP + 1-phosphatidyl-1D-myo-inositol 4-phosphate (1-18:1, 2-16:1) -> ADP + H+ + 1-phosphatidyl-1D-myo-inositol 4,5-bisphosphate (1-18:1, 2-16:1)  (nucleus)
   Genes: MSS4 [YDR208W]

5. PI 4-P 5-kinase (1-16:0, 2-18:1), nucleus, EC 2.7.1.68
   ATP + 1-phosphatidyl-1D-myo-inositol 4-phosphate (1-16:0, 2-18:1) -> ADP + H+ + 1-phosphatidyl-1D-myo-inositol 4,5-bisphosphate (1-16:0, 2-18:1)  (nucleus)
   Genes: MSS4 [YDR208W]

6. PI 4-P 5-kinase (1-16:1, 2-18:1), nucleus, EC 2.7.1.68
   ATP + 1-phosphatidyl-1D-myo-inositol 4-phosphate (1-16:1, 2-18:1) -> ADP + H+ + 1-phosphatidyl-1D-myo-inositol 4,5-bisphosphate (1-16:1, 2-18:1)  (nucleus)
   Genes: MSS4 [YDR208W]

7. PI 4-P 5-kinase (1-18:0, 2-18:1), nucleus, EC 2.7.1.68
   ATP + 1-phosphatidyl-1D-myo-inositol 4-phosphate (1-18:0, 2-18:1) -> ADP + H+ + 1-phosphatidyl-1D-myo-inositol 4,5-bisphosphate (1-18:0, 2-18:1)  (nucleus)
   Genes: MSS4 [YDR208W]

8. PI 4-P 5-kinase (1-18:1, 2-18:1), nucleus, EC 2.7.1.68
   ATP + 1-phosphatidyl-1D-myo-inositol 4-phosphate (1-18:1, 2-18:1) -> ADP + H+ + 1-phosphatidyl-1D-myo-inositol 4,5-bisphosphate (1-18:1, 2-18:1)  (nucleus)
   Genes: MSS4 [YDR208W]

9. PI 4-P 5-kinase (1-16:0, 2-16:1), cell envelope, EC 2.7.1.68
   ATP + 1-phosphatidyl-1D-myo-inositol 4-phosphate (1-16:0, 2-16:1) -> H+ + ADP + 1-phosphatidyl-1D-myo-inositol 4,5-bisphosphate (1-16:0, 2-16:1)  (cell envelope)
   Genes: MSS4 [YDR208W]

10. PI 4-P 5-kinase (1-16:1, 2-16:1), cell envelope, EC 2.7.1.68
   ATP + 1-phosphatidyl-1D-myo-inositol 4-phosphate (1-16:1, 2-16:1) -> H+ + ADP + 1-phosphatidyl-1D-myo-inositol 4,5-bisphosphate (1-16:1, 2-16:1)  (cell envelope)
   Genes: MSS4 [YDR208W]

11. PI 4-P 5-kinase (1-18:0, 2-16:1), cell envelope, EC 2.7.1.68
   ATP + 1-phosphatidyl-1D-myo-inositol 4-phosphate (1-18:0, 2-16:1) -> H+ + ADP + 1-phosphatidyl-1D-myo-inositol 4,5-bisphosphate (1-18:0, 2-16:1)  (cell envelope)
   Genes: MSS4 [YDR208W]

12. PI 4-P 5-kinase (1-18:1, 2-16:1), cell envelope, EC 2.7.1.68
   ATP + 1-phosphatidyl-1D-myo-inositol 4-phosphate (1-18:1, 2-16:1) -> H+ + ADP + 1-phosphatidyl-1D-myo-inositol 4,5-bisphosphate (1-18:1, 2-16:1)  (cell envelope)
   Genes: MSS4 [YDR208W]

13. PI 4-P 5-kinase (1-16:0, 2-18:1), cell envelope, EC 2.7.1.68
   ATP + 1-phosphatidyl-1D-myo-inositol 4-phosphate (1-16:0, 2-18:1) -> H+ + ADP + 1-phosphatidyl-1D-myo-inositol 4,5-bisphosphate (1-16:0, 2-18:1)  (cell envelope)
   Genes: MSS4 [YDR208W]

14. PI 4-P 5-kinase (1-16:1, 2-18:1), cell envelope, EC 2.7.1.68
   ATP + 1-phosphatidyl-1D-myo-inositol 4-phosphate (1-16:1, 2-18:1) -> H+ + ADP + 1-phosphatidyl-1D-myo-inositol 4,5-bisphosphate (1-16:1, 2-18:1)  (cell envelope)
   Genes: MSS4 [YDR208W]

15. PI 4-P 5-kinase (1-18:0, 2-18:1), cell envelope, EC 2.7.1.68
   ATP + 1-phosphatidyl-1D-myo-inositol 4-phosphate (1-18:0, 2-18:1) -> H+ + ADP + 1-phosphatidyl-1D-myo-inositol 4,5-bisphosphate (1-18:0, 2-18:1)  (cell envelope)
   Genes: MSS4 [YDR208W]

16. PI 4-P 5-kinase (1-18:1, 2-18:1), cell envelope, EC 2.7.1.68
   ATP + 1-phosphatidyl-1D-myo-inositol 4-phosphate (1-18:1, 2-18:1) -> H+ + ADP + 1-phosphatidyl-1D-myo-inositol 4,5-bisphosphate (1-18:1, 2-18:1)  (cell envelope)
   Genes: MSS4 [YDR208W]